Potri.010G176600 targets
Populus trichocarpa, PlantRegMap

Method: promoter motif matches that lie in conserved elements or pass the FunTFBS conservation filter

Targets with a functional binding site (FunTFBS) (7):
Potri.004G186000, Potri.002G256000, Potri.005G224200, Potri.013G055000, Potri.006G008200, Potri.001G343800, Potri.007G099400

Targets with a motif in a conserved element (81):
Potri.001G238400, Potri.001G245400, Potri.001G248400, Potri.001G258700, Potri.001G327200, Potri.001G334500, Potri.002G132500, Potri.002G140200, Potri.003G013800, Potri.003G112400, Potri.003G161800, Potri.004G038200, Potri.004G049300, Potri.004G116100, Potri.004G149500, Potri.004G157100, Potri.004G188900, Potri.005G032900, Potri.005G063700, Potri.005G071400, Potri.005G079100, Potri.005G146100, Potri.005G157300, Potri.006G099600, Potri.006G233300,
Potri.006G244000, Potri.006G248200, Potri.006G252600, Potri.006G276800, Potri.007G036300, Potri.007G054200, Potri.007G099300, Potri.007G099600, Potri.008G082900, Potri.008G114600, Potri.008G115600, Potri.008G159200, Potri.008G171500, Potri.009G027700, Potri.009G037500, Potri.009G053900, Potri.009G061500, Potri.009G115900, Potri.009G149600, Potri.010G001200, Potri.010G081000, Potri.010G121900, Potri.010G131500, Potri.010G159200, Potri.010G162300,
Potri.010G173500, Potri.010G252000, Potri.011G058400, Potri.012G033900, Potri.012G130400, Potri.012G131700, Potri.013G053500, Potri.013G117900, Potri.013G153400, Potri.014G101900, Potri.015G037100, Potri.015G096900, Potri.015G124000, Potri.015G132200, Potri.016G141100, Potri.017G016700, Potri.017G021900, Potri.017G137100, Potri.017G144800, Potri.018G033200, Potri.018G056700, Potri.018G090100, Potri.018G143300, Potri.019G066000, Potri.019G092300,
Potri.019G121300, Potri.019G123200, Potri.T001800, Potri.T043800, Potri.T050400, Potri.T146100
